Dafachronic acid biosynthesis in Lepeophtheirus salmonis

Class: Steroid hormone biosynthesis. Proteins placed by automatic annotation (unreviewed entries).

Member: cholesterol 7-desaturase (EC 1.14.19.21). Genes: A0A2L1DHD3
  cholesterol + NADPH + O2 + H(+) = 7-dehydrocholesterol + NADP(+) + 2 H2O [RHEA:45024]
  cholesterol + NADH + O2 + H(+) = 7-dehydrocholesterol + NAD(+) + 2 H2O [RHEA:51644]
Other members. Genes: LSAA_5115 (A0A7R8CLK3)
